Pathway: Steroid biosynthesis - Mycolicibacter minnesotensis
KEGG pathway mmin00100
Organism: Mycolicibacter minnesotensis (Prokaryotes > Bacteria > Actinomycetota > Mycolicibacter)
Projected from a reference pathway through KEGG orthologs, so not all of it need apply to this organism.
Class: Metabolism > Lipid metabolism

## Reactions
  Obtusifoliol => 4alpha-Methyl-5alpha-ergosta-8,14,24(28)-trien-3beta-ol. Obtusifoliol + 3 [Reduced NADPH---hemoprotein reductase] + 3 Oxygen <=> 4alpha-Methyl-5alpha-ergosta-8,14,24(28)-trien-3beta-ol + Formate + 3 [Oxidized NADPH---hemoprotein reductase] + 4 H2O (R05731, EC 1.14.14.154). Catalysed by sterol 14alpha-demethylase: cyp51 (MMIN_11340).
  Lanosterol => 4,4-Dimethyl-5alpha-cholesta-8,14,24-trien-3beta-ol. Lanosterol + 3 [Reduced NADPH---hemoprotein reductase] + 3 Oxygen <=> 4,4-Dimethyl-5alpha-cholesta-8,14,24-trien-3beta-ol + Formate + 3 [Oxidized NADPH---hemoprotein reductase] + 4 H2O (R05640, EC 1.14.14.154). Catalysed by sterol 14alpha-demethylase: cyp51.
  Lanosterol => 4,4-Dimethyl-5alpha-cholesta-8,14,24-trien-3beta-ol. Lanosterol + 6 Reduced ferredoxin + 6 H+ + 3 Oxygen <=> 4,4-Dimethyl-5alpha-cholesta-8,14,24-trien-3beta-ol + Formate + 6 Oxidized ferredoxin + 4 H2O (R12323, EC 1.14.15.36). Catalysed by sterol 14alpha-demethylase: cyp51.
